Pectin biosynthesis in Brassica oleracea var. oleracea

Class: Glycan metabolism. Proteins placed by automatic annotation (unreviewed entries).

Other members. Genes: Bo01109s020 (A0A0D2ZTN6), Bo1g157410 (A0A0D3AG17), Bo2g012580 (A0A0D3AJ75), Bo2g041570 (A0A0D3AM43), Bo2g057540 (A0A0D3ANV0), Bo2g087680 (A0A0D3AQY7), Bo2g110630 (A0A0D3AT96), Bo2g133710 (A0A0D3AV21), Bo3g010290 (A0A0D3B196), Bo3g032680 (A0A0D3B5P2), Bo3g055340 (A0A0D3B9B8), Bo3g055580 (A0A0D3B9E2), Bo3g083880 (A0A0D3BD87), Bo3g137240 (A0A0D3BI10), Bo4g008210 (A0A0D3BNT1), Bo4g027110 (A0A0D3BQT3), Bo4g029970 (A0A0D3BR21), Bo4g068090 (A0A0D3BU11), Bo4g108110 (A0A0D3BWZ3), Bo4g154530 (A0A0D3C1R5), Bo4g173270 (A0A0D3C353), Bo4g187710 (A0A0D3C505), Bo5g007730 (A0A0D3C855), Bo5g025600 (A0A0D3CB98), Bo5g134890 (A0A0D3CL02), Bo5g156480 (A0A0D3CNH4), Bo6g042540 (A0A0D3CRL4), Bo6g076100 (A0A0D3CUP3), Bo7g021210 (A0A0D3D3X6), Bo7g030380 (A0A0D3D4K0), Bo7g031340 (A0A0D3D4U6), Bo7g077980 (A0A0D3D9Y9), Bo7g120880 (A0A0D3DIJ1), Bo8g067920 (A0A0D3DQ78), Bo8g067930 (A0A0D3DQ79), Bo8g092950 (A0A0D3DU92), Bo8g095640 (A0A0D3DUR2), Bo8g104290 (A0A0D3DWM9), Bo8g114440 (A0A0D3DYP7), Bo9g101060 (A0A0D3EA11), Bo9g117640 (A0A0D3EB32), Bo9g151500 (A0A0D3EDP3), Bo9g164100 (A0A0D3EFB0)
